Pathway: Benzoate degradation - Thermocaproicibacter melissae
KEGG pathway tmel00362
Organism: Thermocaproicibacter melissae (Prokaryotes > Bacteria > Clostridia > Thermocaproicibacter)
Genes are placed on KEGG's reference pathway by orthology. The organism may not use every step.
Class: Metabolism > Xenobiotics biodegradation and metabolism

[Reactions]
* (S)-3-Hydroxybutanoyl-CoA => Acetoacetyl-CoA. (S)-3-Hydroxybutanoyl-CoA + NADP+ <=> Acetoacetyl-CoA + NADPH + H+ (R01976, EC 1.1.1.157). Catalysed by 3-hydroxybutyryl-CoA dehydrogenase: NOG13_02170.
* Acetoacetyl-CoA => Acetyl-CoA. 2 Acetyl-CoA <=> CoA + Acetoacetyl-CoA (R00238, EC 2.3.1.9). Catalysed by acetyl-CoA C-acetyltransferase: NOG13_02160.
* Glutaconyl-1-CoA => Crotonoyl-CoA. Glutaconyl-1-CoA <=> Crotonoyl-CoA + CO2 (R03028, EC 1.3.8.6, 7.2.4.5). Catalysed by carboxybiotin decarboxylase: NOG13_07215; glutaconyl-CoA/methylmalonyl-CoA decarboxylase subunit gamma: NOG13_02795.
